Organism: Cohnella pontilimi. Proteins placed by automatic annotation (unreviewed entries).

Member: glucose-1-phosphate adenylyltransferase (EC 2.7.7.27). Genes: glgC (E5161_03675, A0A4V5LSU7)
  alpha-D-glucose 1-phosphate + ATP + H(+) = ADP-alpha-D-glucose + diphosphate [RHEA:12120]
Member: starch synthase (EC 2.4.1.21). Genes: glgA (E5161_03665, A0A4U0FHS0)
  [(1->4)-alpha-D-glucosyl](n) + ADP-alpha-D-glucose = [(1->4)-alpha-D-glucosyl](n+1) + ADP + H(+) [RHEA:18189]
Other members. Genes: glgB (E5161_03680, A0A4U0FHS1)

Pathway: glycogen biosynthesis (glycan biosynthesis) in Cohnella pontilimi.
